UMP biosynthesis via salvage pathway in Mitsuokella jalaludinii

Class: Pyrimidine metabolism. Proteins placed by automatic annotation (unreviewed entries).

Sub-pathway: UMP from uracil
Step 1 of 1: uracil phosphoribosyltransferase (EC 2.4.2.9). Genes: upp (ERS852385_01812, A0A174B835)
  UMP + diphosphate = 5-phospho-alpha-D-ribose 1-diphosphate + uracil [RHEA:13017]

Sub-pathway: UMP from uridine
Step 1 of 1: uridine/cytidine kinase (EC 2.7.1.48). Genes: udk (ERS852385_00240, A0A173WG42)
  cytidine + ATP = CMP + ADP + H(+) [RHEA:24674]
  uridine + ATP = UMP + ADP + H(+) [RHEA:16825]
